A KEGG organism pathway
Organism: Melitaea cinxia (Glanville fritillary) (Eukaryotes > Animals > Insects > Lepidoptera)
Genes are placed on KEGG's reference pathway by orthology. The organism may not use every step.

Interactions and regulation (reference wiring, genes placed by orthology):
* Key: -> activation, -| inhibition, => induced expression, =| repressed expression, --- binding, -+- dissociation, ..> indirect effect, -/- lost interaction, ... state change.
* Ctu1 -> Ctu2
* Nfs1 -> Uba4
* Urm1 -> Uba4
* Mocs2B --- Uba4

Genes:
* Nfs1 (123669480): cysteine desulfurase, mitochondrial [K04487; EC 2.8.1.7]
* Urm1 (123666137): ubiquitin-related modifier 1 homolog [K12161]
* Uba4 (123666096): adenylyltransferase and sulfurtransferase MOCS3 [K11996; EC 2.7.7.80, 2.8.1.11]
* Ctu1 (123653738): cytoplasmic tRNA 2-thiolation protein 1 [K14168; EC 2.7.7.-]
* Ctu2 (123656633): cytoplasmic tRNA 2-thiolation protein 2-A [K14169]
* Mocs2B (123662056): molybdopterin synthase catalytic subunit [K03635; EC 2.8.1.12]

The pathway described above: Sulfur relay system - Melitaea cinxia (Glanville fritillary)
KEGG pathway mcix04122
Class: Genetic Information Processing > Folding, sorting and degradation
